A KEGG organism pathway
Organism: Oxyura jamaicensis (ruddy duck) (Eukaryotes > Animals > Birds > Anseriformes)
The steps and any description are KEGG's general ones. This genome's genes are matched to them by orthology.
Only part of this genome's gene assignments is listed here.

Interactions and regulation (reference wiring, genes placed by orthology)
  Key: -> activation, -| inhibition, => induced expression, =| repressed expression, --- binding, -+- dissociation, ..> indirect effect, -/- lost interaction, ... state change.
  TRIM25 -> RIGI (ubiquitination)
  TLR7 -> MYD88
  MYD88 -> IRAK4
  IRAK4 -> CHUK/IKBKB; CHUK
  CHUK/IKBKB phosphorylates NFKBIA
  NFKBIA -+- NFKB1
  NFKB1 => 118160017 [IL1B]; IL6; IL12A/IL12B; 118176313 [CCL5]
  TLR3 -> TICAM1
  TICAM1 -> CHUK/IKBKB (indirect effect)
  TRAF3 -> TBK1
  CALCOCO2 -| TBK1
  IFNG -> IFNGR1/IFNGR2
  IFNGR1/IFNGR2 --- JAK1/JAK2
  JAK1/JAK2 -> STAT1 (phosphorylation)
  IFNAR2 --- JAK1/TYK2
  JAK1/TYK2 -> STAT1 (phosphorylation)
  SOCS3 -| STAT1
  PIK3R1 group (PIK3R1, PIK3R2, PIK3CA, PIK3CB, PIK3CD, 118170375 [PIK3R1_2_3]) -> Phosphatidylinositol-3,4,5-trisphosphate
  CIITA => 118159898 [MHC2]
  FASLG -> FAS
  FAS -> the complex of FADD + TRADD
  the complex of FADD + TRADD -> CASP8/118170095 [CASP8]
  CASP8/118170095 [CASP8] -> BID; CASP3
  BID -> BAK1
  BAK1 -> 118169798 [CYC]
  118169798 [CYC] -> CASP9
  CASP9 -> CASP3
  APAF1 -> CASP9
  PRKCA -> RAF1 (indirect effect)
  RAF1 -> MAP2K1/MAP2K2 (phosphorylation)
  MAP2K1/MAP2K2 -> MAPK1 (phosphorylation)

Genes
  PIK3CA (118171193): phosphatidylinositol-4,5-bisphosphate 3-kinase catalytic subunit alpha/beta/delta [K00922; EC 2.7.1.153]
  PIK3CB (118171404): phosphatidylinositol-4,5-bisphosphate 3-kinase catalytic subunit alpha/beta/delta [K00922; EC 2.7.1.153]
  PIK3CD (118177018): phosphatidylinositol-4,5-bisphosphate 3-kinase catalytic subunit alpha/beta/delta [K00922; EC 2.7.1.153]
  RNASEL (118170430): ribonuclease L [K01165]
  APAF1 (118172547): apoptotic protease-activating factor [K02084]
  CDK6 (118162527): cyclin-dependent kinase 6 [K02091; EC 2.7.11.22]
  CASP3 (118165640): caspase 3 [K02187; EC 3.4.22.56]
  FADD (118168508): FAS-associated death domain protein [K02373]
  NFKB1 (118167101): nuclear factor NF-kappa-B p105 subunit [K02580]
  PIK3R1 (118155673): phosphoinositide-3-kinase regulatory subunit alpha/beta/delta [K02649]
  118170375: phosphoinositide-3-kinase regulatory subunit alpha/beta/delta [K02649]
  PIK3R2 (118179019): phosphoinositide-3-kinase regulatory subunit alpha/beta/delta [K02649]
  PRKCA (118175962): classical protein kinase C alpha type [K02677; EC 2.7.11.13]
  118160201: tumor necrosis factor receptor superfamily member 1A [K03158]
  TRADD (118172490): tumor necrosis factor receptor type 1-associated DEATH domain protein [K03171]
  TRAF3 (118167311): TNF receptor-associated factor 3 [K03174]
  RAF1 (118173461): RAF proto-oncogene serine/threonine-protein kinase [K04366; EC 2.7.11.1]
  MAP2K1 (118172413): mitogen-activated protein kinase kinase 1 [K04368; EC 2.7.12.2]
  MAP2K2 (118155422): mitogen-activated protein kinase kinase 2 [K04369; EC 2.7.12.2]
  MAPK1 (118174807): mitogen-activated protein kinase 1/3 [K04371; EC 2.7.11.24]
  FASLG (118170692): tumor necrosis factor ligand superfamily member 6 [K04389]
  FAS (118168982): tumor necrosis factor receptor superfamily member 6 [K04390]
  CASP8 (118170094): caspase 8 [K04398; EC 3.4.22.61]
  118170095: caspase 8 [K04398; EC 3.4.22.61]
  CASP9 (118177088): caspase 9 [K04399; EC 3.4.22.62]
  JAK2 (118155910): Janus kinase 2 [K04447; EC 2.7.10.2]
  CHUK (118168984): inhibitor of nuclear factor kappa-B kinase subunit alpha [K04467; EC 2.7.11.10]
  CREBBP (118174243): E1A/CREB-binding protein [K04498; EC 2.3.1.48]
  118160017: interleukin 1 beta [K04519]
  IFNG (118177475): interferon gamma [K04687]
  SOCS3 (118158039): suppressor of cytokine signaling 3 [K04696]
  TNFSF10 (118171528): tumor necrosis factor ligand superfamily member 10 [K04721]
  BID (118178134): BH3 interacting domain death agonist [K04726]
  MYD88 (118161239): myeloid differentiation primary response protein MyD88 [K04729]
  IRAK4 (118170410): interleukin-1 receptor-associated kinase 4 [K04733; EC 2.7.11.1]
  NFKBIA (118168341): NF-kappa-B inhibitor alpha [K04734]
  IFNAR2 (118160720): interferon receptor 2 [K05131]
  IFNGR1 (118163957): interferon gamma receptor 1 [K05132]
  IFNGR2 (118160725): interferon gamma receptor 2 [K05133]
  TLR3 (118166372): toll-like receptor 3 [K05401]
  TLR7 (118172525): toll-like receptor 7 [K05404]
  IL6 (118163291): interleukin 6 [K05405]
  IL12A (118171241): interleukin 12A [K05406]
  TBK1 (118173182): TANK-binding kinase 1 [K05410; EC 2.7.11.10]
  IL12B (118173932): interleukin 12B [K05425]
  IL18 (118178011): interleukin 18 [K05482]
  ACTG1 (118158080): actin beta/gamma 1 [K05692]
  118171893: actin beta/gamma 1 [K05692]
  ACTB (118174237): actin beta/gamma 1 [K05692]
  TICAM1 (118179085): toll-like receptor adapter molecule 1 [K05842]
  VDAC1 (118173795): voltage-dependent anion channel protein 1 [K05862]
  SLC25A6 (118160063): solute carrier family 25 (mitochondrial adenine nucleotide translocator), member 4/5/6/31 [K05863]
  SLC25A5 (118165443): solute carrier family 25 (mitochondrial adenine nucleotide translocator), member 4/5/6/31 [K05863]
  SLC25A4 (118166629): solute carrier family 25 (mitochondrial adenine nucleotide translocator), member 4/5/6/31 [K05863]
  118159898: MHC class II antigen [K06752]
  IKBKB (118177533): inhibitor of nuclear factor kappa-B kinase subunit beta [K07209; EC 2.7.11.10]
  RAB11A (118172023): Ras-related protein Rab-11A [K07904]
  118178180: Ras-related protein Rab-11A [K07904]
  CIITA (118174176): MHC class II transactivator [K08060; EC 2.7.11.1]
  118169798: cytochrome c, somatic-like [K08738]
  DNAJC3 (118162786): DnaJ homolog subfamily C member 3 [K09523]
  TMPRSS2 (118160830): transmembrane protease serine 2 [K09633; EC 3.4.21.122]
  TMPRSS4 (118178004): transmembrane protease serine 4 [K09635; EC 3.4.21.-]
  118172297: E3 SUMO-protein ligase PML [K10054; EC 2.3.2.-]
  CCND3 (118178466): G1/S-specific cyclin-D3 [K10152]
  TRIM25 (118175661): tripartite motif-containing protein 25 [K10652; EC 2.3.2.27]
  JAK1 (118171048): Janus kinase 1 [K11217; EC 2.7.10.2]
  TYK2 (118159536): non-receptor tyrosine-protein kinase TYK2 [K11219; EC 2.7.10.2]
  STAT1 (118169537): signal transducer and activator of transcription 1 [K11220]
  118176313: C-C motif chemokine 5 [K12499]
  RIGI (118155890): ATP-dependent RNA helicase DDX58 [K12646; EC 5.6.2.6]
  IFIH1 (118169826): interferon-induced helicase C domain-containing protein 1 [K12647; EC 5.6.2.6]
  NLRX1 (118177896): NLR family member X1 [K12653]
  ADAR (118178220): double-stranded RNA-specific adenosine deaminase [K12968; EC 3.5.4.37]
  BAK1 (118178520): Bcl-2 homologous antagonist/killer [K14021]
  NXT2 (118166055): NTF2-related export protein 1/2 [K14285]
  XPO1 (118164719): exportin-1 [K14290]
  PABPN1L (118172985): polyadenylate-binding protein 2 [K14396]
  CPSF4 (118174148): cleavage and polyadenylation specificity factor subunit 4 [K14404]
  118160829: interferon-induced GTP-binding protein Mx [K14754]
  KPNA5 (118165059): importin subunit alpha-6/7 [K15042]
  KPNA6 (118177596): importin subunit alpha-6/7 [K15042]
  KPNA7 (118174598): importin subunit alpha-1/8 [K15043]
  KPNA2 (118175941): importin subunit alpha-1/8 [K15043]
  RSAD2 (118164774): radical S-adenosyl methionine domain-containing protein 2 [K15045]
  PRKCB (118174186): classical protein kinase C beta type [K19662; EC 2.7.11.13]
  CALCOCO2 (118178867): calcium-binding and coiled-coil domain-containing protein 2 [K21348]
  KPNA1 (118159762): importin subunit alpha-5 [K23940]

This pathway is Influenza A - Oxyura jamaicensis (ruddy duck).
KEGG pathway oja05164
Class: Human Diseases > Infectious disease: viral
